# Desulfovibrio mangrovi FT415

Carbohydrate-active enzymes of this genome, by CAZy family (locus or protein name [GenBank protein]).
Taxonomy ID: 2976983
Lineage: cellular organisms; Bacteria; Pseudomonadati; Thermodesulfobacteriota; Desulfovibrionia; Desulfovibrionales; Desulfovibrionaceae; Desulfovibrio
Glycoside Hydrolases (GH) in 16 proteins; GlycosylTransferases (GT) in 80 proteins; Carbohydrate Esterases (CE) in 1 proteins; Carbohydrate-Binding Modules (CBM) in 3 proteins

GH3
  N1030_03460 [UZP68047.1]
GH13
  N1030_03310 [UZP68018.1]
GH23
  N1030_05995 [UZP68522.1]
  N1030_11675 [UZP66274.1]
  N1030_04620 [UZP68268.1]
GH23+CBM50+CBM50+CBM50
  N1030_12050 [UZP66339.1]
GH57
  N1030_02305 [UZP67826.1]
GH77
  N1030_08535 (MalQ) [UZP68997.1]
GH102
  N1030_07745 [UZP68856.1]
GH103
  N1030_09890 [UZP65935.1]
GH108
  N1030_05540 [UZP68438.1]
  N1030_01760 [UZP67721.1]
  N1030_01465 [UZP67662.1]
GH191
  N1030_00060 [UZP67402.1]
GHnc
  N1030_11295 [UZP66206.1]
GT1
  N1030_13650 [UZP66646.1]
  N1030_13630 [UZP66642.1]
  N1030_00790 (fragment) [UZP67534.1]
GT2
  N1030_11285 (fragment) [UZP66204.1]
  N1030_02860 [UZP67934.1]
  N1030_17190 [UZP67308.1]
  N1030_02870 [UZP67936.1]
  N1030_09910 (fragment) [UZP65939.1]
  N1030_15460 [UZP66988.1]
  N1030_15175 [UZP66931.1]
  N1030_11055 [UZP66162.1]
  N1030_09795 [UZP65917.1]
  N1030_05115 [UZP68358.1]
  N1030_02285 [UZP67822.1]
  N1030_07015 [UZP68714.1]
  N1030_11760 [UZP66291.1]
  N1030_02540 [UZP67872.1]
  N1030_12765 [UZP66475.1]
  N1030_13540 [UZP66624.1]
  N1030_09455 [UZP65855.1]
  N1030_09145 [UZP69112.1]
GT2+GT4
  N1030_14970 [UZP66895.1]
GT4
  N1030_00920 [UZP67559.1]
  N1030_03610 [UZP68076.1]
  N1030_07880 [UZP68880.1]
  N1030_05410 [UZP68413.1]
  N1030_13945 [UZP66703.1]
  N1030_00890 [UZP67553.1]
  N1030_01220 [UZP67614.1]
  N1030_13640 [UZP66644.1]
  N1030_00905 [UZP67556.1]
  N1030_00885 [UZP69209.1]
  N1030_00935 [UZP67562.1]
  N1030_05415 [UZP68414.1]
  N1030_09675 [UZP65894.1]
  N1030_12195 [UZP66368.1]
  N1030_07875 [UZP68879.1]
  N1030_13645 [UZP66645.1]
  N1030_11020 [UZP66155.1]
  N1030_09905 [UZP65938.1]
  N1030_08160 [UZP68931.1]
  N1030_07020 [UZP68715.1]
  N1030_12745 [UZP66471.1]
  N1030_01215 [UZP67613.1]
  N1030_14955 [UZP66892.1]
  N1030_00775 [UZP67531.1]
  N1030_10125 [UZP65981.1]
  N1030_00940 [UZP67563.1]
  N1030_01225 [UZP67615.1]
  N1030_01235 [UZP67617.1]
  N1030_00025 (PelF) [UZP67395.1]
  N1030_15670 [UZP67028.1]
  N1030_01245 [UZP67619.1]
GT5
  N1030_02230 (GlgA) [UZP67811.1]
GT9
  N1030_02830 [UZP67929.1]
  N1030_11460 [UZP66237.1]
  N1030_04175 [UZP68182.1]
  N1030_00375 [UZP69204.1]
  N1030_05060 [UZP68348.1]
GT19
  N1030_06305 (LpxB) [UZP68581.1]
GT28
  N1030_17130 (MurG) [UZP67296.1]
GT30
  N1030_11590 [UZP66257.1]
GT35
  N1030_09105 [UZP69153.1]
  N1030_00325 (GlgP) [UZP67450.1]
GT51
  N1030_04490 (MtgA) [UZP68243.1]
  N1030_09380 [UZP65841.1]
GT66
  N1030_02205 [UZP67807.1]
GT70
  N1030_13740 [UZP66662.1]
GT74+GT2
  N1030_14965 [UZP66894.1]
GT119
  N1030_09005 (RodA) [UZP69089.1]
  N1030_17125 (FtsW) [UZP67295.1]
GT121
  N1030_13940 [UZP66702.1]
  N1030_00950 [UZP69210.1]
GTnc
  N1030_08155 [UZP68930.1]
  N1030_05635 [UZP68457.1]
  N1030_14480 (PseG) [UZP66804.1]
  N1030_13725 [UZP66659.1]
  N1030_13745 [UZP66663.1]
CE11
  N1030_16195 (LpxC) [UZP67121.1]
CBM48
  N1030_09360 [UZP65837.1]
CBM48+GH13
  N1030_02235 (GlgB) [UZP67812.1]